Hydrogen sulfide biosynthesis in Actinidia chinensis var. chinensis

Class: Sulfur metabolism. Proteins placed by automatic annotation (unreviewed entries).

Sub-pathway: sulfite from sulfate
Step 2 of 3: adenylyl-sulfate kinase (EC 2.7.1.25). Genes: CEY00_Acc32658 (A0A2R6P2S5), CEY00_Acc14368 (A0A2R6QRK3), CEY00_Acc10271 (A0A2R6R5E8), CEY00_Acc00527 (A0A2R6S194)
  adenosine 5'-phosphosulfate + ATP = 3'-phosphoadenylyl sulfate + ADP + H(+) [RHEA:24152]
